A KEGG organism pathway
Organism: Brasilonema sennae (Prokaryotes > Bacteria > Cyanobacteriota > Brasilonema)
Projected from a reference pathway through KEGG orthologs, so not all of it need apply to this organism.
Only part of this genome's gene assignments is listed here.

[Reactions]
- L-Aspartate => Iminoaspartate. L-Aspartate + Oxygen <=> Iminoaspartate + Hydrogen peroxide (R00481, EC 1.4.3.16). Catalysed by L-aspartate oxidase: nadB (DP114_01945).
- Succinate semialdehyde => Succinate. Succinate semialdehyde + NAD+ + H2O <=> Succinate + NADH + H+ (R00713, EC 1.2.1.16). Catalysed by succinate-semialdehyde dehydrogenase / glutarate-semialdehyde dehydrogenase: DP114_24460.
- Succinate semialdehyde => Succinate. Succinate semialdehyde + NADP+ + H2O <=> Succinate + NADPH + H+ (R00714, EC 1.2.1.16, 1.2.1.79). Catalysed by succinate-semialdehyde dehydrogenase / glutarate-semialdehyde dehydrogenase: DP114_24460.
- Nicotinate D-ribonucleotide => Nicotinate D-ribonucleoside. Nicotinate D-ribonucleotide + H2O <=> Nicotinate D-ribonucleoside + Orthophosphate (R03346, EC 3.1.3.5). Catalysed by 5'/3'-nucleotidase: DP114_30815.
- Deamino-NAD+ => Nicotinate D-ribonucleotide. Deamino-NAD+ + H2O <=> AMP + Nicotinate D-ribonucleotide (R03004, EC 3.6.1.22). Catalysed by NAD+ diphosphatase: DP114_16805.
- NAD+ => Nicotinamide D-ribonucleotide. NAD+ + H2O <=> AMP + Nicotinamide D-ribonucleotide (R00103, EC 3.6.1.22). Catalysed by NAD+ diphosphatase: DP114_16805.
- Nicotinamide D-ribonucleotide => Nicotinamide-beta-riboside. Nicotinamide D-ribonucleotide + H2O <=> Nicotinamide-beta-riboside + Orthophosphate (R02323, EC 3.1.3.5). Catalysed by 5'/3'-nucleotidase: DP114_30815.

Name of this pathway: Nicotinate and nicotinamide metabolism - Brasilonema sennae
KEGG pathway bsen00760
Class: Metabolism > Metabolism of cofactors and vitamins
